# Nr1h3
Organism: Rattus norvegicus (translated from human by orthology)
Identifier: A0A8I6ACE5

Regulation collected from pathway and interaction resources:
- Rxra activates Nr1h3 [HINT, HPRD, IntAct, KEGG, Lit-BM-17, SignaLink3, Wang; PMID 15722453, 20682316, 8621574, 12117567, 15604093, 9013544, 10890879, 18988627, 21071413, 23331499]
- A0A0G2QBZ5 activates Nr1h3 [HINT, HPRD, HuRI, IntAct, Wang; PMID 12970175, 26871637, 33961781, 15604093, 25416956, 32296183]
- A0A8I6APA0 activates Nr1h3 [HINT, IntAct, Lit-BM-17, Wang; PMID 20382159, 20682316, 25962847, 26238323, 27011007, 15604093]
- Ppara (Peroxisome proliferator-activated receptor alpha) activates or inhibits Nr1h3 [HINT, HPRD, IntAct, SPIKE, SignaLink3, Wang; PMID 15722453, 24713062, 8621574, 16189514, 14960721, 23331499]
- Rxrg (Retinoic acid receptor RXR-gamma) activates Nr1h3 [HINT, HPRD, HuRI, IntAct, Wang; PMID 25910212, 15604093, 21516116, 25416956, 31515488, 32296183]
- A6JL20 activates Nr1h3 [HINT, HPRD, SPIKE, Wang; PMID 10022764, 15604093, 16189514]
- Csnk2a1 (Casein kinase II subunit alpha) inhibits Nr1h3 [PhosphoSite, SIGNOR, iPTMnet; PMID 16904112, 18250151, 25825525]
- Nr0b2 (Nuclear receptor subfamily 0 group B member 2) activates Nr1h3 [HPRD, Lit-BM-17, SPIKE, SignaLink3; PMID 12198243, 16189514, 23331499]
- Ppard activates Nr1h3 [SignaLink3; PMID 15722453, 23331499]
- Asxl3 inhibits Nr1h3 [SIGNOR; PMID 25450400]
- Signalling regulators without a cited paper, each inhibits Nr1h3: A6HJ62, Jun, Rela, Sp1, Stat5b [Wang]
- Signalling regulators without a cited paper, each activates Nr1h3: A6J320, Cited2, Crebbp, Ep300, Med1, Ppargc1a [Wang]; Lipa [KEGG]
- A6I636 induces transcription of Nr1h3 [NTNU.Curated; PMID 24265317]
- Nr0b2 (Nuclear receptor subfamily 0 group B member 2) represses transcription of Nr1h3 [ExTRI, SIGNOR; PMID 12198243]
- Nr3c1 induces transcription of Nr1h3 [ExTRI, NTNU.Curated; PMID 14680824]
- Rxra regulates transcription of Nr1h3 [FANTOM4, KEGG, DoRothEA confidence A; PMID 11546778]
- Binding partners, no direction known: A6KI36 [HINT, HPRD; PMID 12724417, 15604093]; Alox15 [KEGG]; Edf1 [HPRD, Lit-BM-17, SPIKE; PMID 12040021, 16189514]; Heatr6 [KEGG]; Mdfi [HINT, HuRI; PMID 25910212]; Ncor1 [HINT, HPRD, IntAct, Lit-BM-17; PMID 12663743, 26120082, 33961781, 15604093]; Rara [HPRD, SPIKE; PMID 10022764, 16713569]; Tgfb1 [KEGG]